# Cell wall organisation > hemicellulose > heteromannan > biosynthesis > mannan synthase activities > mannan synthase (CSLD)

Organism: Oryza sativa Japonica Group
Source: MapMan bin assignment (MapMan store resource 541)

Genes assigned to this bin (6):
- LOC107276048 (cellulose synthase-like protein D4)
- LOC4339895 (cellulose synthase-like protein D2)
- LOC4340943 (cellulose synthase-like protein D5)
- LOC4344719 (probable mixed-linked glucan synthase 6)
- LOC4349505 (cellulose synthase-like protein D1)
- LOC9271833 (cellulose synthase-like protein D3)

Identifier: 21.2.3.1.1.2
Parent bin: Cell wall organisation > hemicellulose > heteromannan > biosynthesis > mannan synthase activities
